Menaquinone biosynthesis in Aliirhizobium cellulosilyticum

Class: Quinol/quinone metabolism. Proteins placed by automatic annotation (unreviewed entries).

Sub-pathway: menaquinol from 1,4-dihydroxy-2-naphthoate
Step 2 of 2: demethylmenaquinone methyltransferase (EC 2.1.1.163); 2-methoxy-6-polyprenyl-1,4-benzoquinol methylase (EC 2.1.1.201). Genes: ubiE (GGE31_003390, A0A7W6TG61)
  a 2-demethylmenaquinol + S-adenosyl-L-methionine = a menaquinol + S-adenosyl-L-homocysteine + H(+) [RHEA:42640]
  a 2-methoxy-6-(all-trans-polyprenyl)benzene-1,4-diol + S-adenosyl-L-methionine = a 5-methoxy-2-methyl-3-(all-trans-polyprenyl)benzene-1,4-diol + S-adenosyl-L-homocysteine + H(+) [RHEA:28286]
